Organism: Rattus norvegicus. Proteins placed by automatic annotation (unreviewed entries).

Sub-pathway: D-fructose 6-phosphate from N-acetylneuraminate
Step 4 of 5: N-acetylglucosamine-6-phosphate deacetylase (EC 3.5.1.25). Genes: Amdhd2 (A0A8L2Q3B7)
  N-acetyl-D-glucosamine 6-phosphate + H2O = D-glucosamine 6-phosphate + acetate [RHEA:22936]

Not placed at a step:
Member: N-acylglucosamine 2-epimerase (EC 5.1.3.8). Genes: Renbp (A0A8I5XWW6)
  an N-acyl-D-glucosamine = an N-acyl-D-mannosamine [RHEA:19033]

Pathway: N-acetylneuraminate degradation (amino-sugar metabolism) in Rattus norvegicus.
